Protein lipoylation via exogenous pathway in Gouania willdenowi

Class: Protein modification. Proteins placed by automatic annotation (unreviewed entries).

Other members. Genes: lipt1 (A0A8C5G0Y6)
